MapMan bin: Solute transport > porins > outer membrane porin (OEP24)
Species: Physcomitrium patens
Database: MapMan bin assignment (PLAZA 5.0)
Identifier: 24.4.4
Parent bin: Solute transport > porins

Genes assigned to this bin (2):
- LOC112286975 (outer envelope pore protein 24B, chloroplastic)
- LOC112292304 (outer envelope pore protein 24B, chloroplastic)
